Translation factors in Endomicrobium proavitum Rsa215

Genome GCF_001027545.1 (Other_Bacteria); 10 of 21 orthologous groups present.

- TufA, Translation elongation factor EF-Tu, a GTPase (COG0050): Epro_RS04110 (WP_052570717.1, 399 aa)
- Pth, Peptidyl-tRNA hydrolase (COG0193; EC 3.1.1.29): Epro_RS06230 (WP_052571272.1, 190 aa)
- PrfA, Protein chain release factor RF1 (COG0216): Epro_RS03430 (WP_052570595.1, 356 aa)
- Efp, Translation elongation factor P (EF-P)/translation initiation factor 5A (eIF-5A) (COG0231): Epro_RS05935 (WP_052571167.1, 186 aa)
- Tsf, Translation elongation factor EF-Ts (COG0264): Epro_RS01385 (WP_052569879.1, 198 aa)
- InfC, Translation initiation factor IF-3 (COG0290): Epro_RS01020 (WP_052569768.1, 175 aa)
- InfA, Translation initiation factor IF-1 (COG0361): Epro_RS06795 (WP_052571468.1, 72 aa)
- FusA, Translation elongation factor EF-G, a GTPase (COG0480): Epro_RS06665 (WP_052571420.1, 691 aa)
- InfB, Translation initiation factor IF-2, a GTPase (COG0532): Epro_RS04065 (WP_052570711.1, 817 aa)
- PrfB, Protein chain release factor PrfB (COG1186): Epro_RS00510 (WP_052569606.1, 351 aa), Epro_RS02020 (WP_052571560.1, 136 aa)
Not found in this genome: SUI1 (COG0023), SUI2 (COG1093), GCD2 (COG1184), eRF1 (COG1503), GCD7 (COG1601), TIF6 (COG1976), EFB1 (COG2092), SelB (COG3276), PrfC (COG4108), TEF1 (COG5256), GCD11 (COG5257)
